PpGpp biosynthesis in Virgibacillus indicus

Class: Purine metabolism. Proteins placed by automatic annotation (unreviewed entries).

Sub-pathway: ppGpp from GTP
Step 1 of 2: GTP diphosphokinase (EC 2.7.6.5). Genes: CIL03_01570 (A0A265NDK2)
  GTP + ATP = guanosine 3'-diphosphate 5'-triphosphate + AMP [RHEA:22088]

Not placed at a step:
Other members. Genes: CIL03_07175 (A0A265NDE7), CIL03_05610 (A0A265NGR3)
